AGORA2 Roseburia faecis ERR2230155: Vitamin B2 metabolism
Organism: Roseburia faecis ERR2230155
9 reactions and 8 genes.

reaction | equation | compartment | EC | gene rule | PMID
DB4PS: 3,4-Dihydroxy-2-butanone-4-phosphate synthase | D-ribulose 5-phosphate(2-) → 3,4-dihydroxy-2-butanone 4-phosphate + Formate + proton | cytosol | 4.1.99.12 | ERR2230155.contigs.RAST.CDS.2461 and ERR2230155.contigs.RAST.CDS.2461 | -
RBFSa: riboflavin synthase | 4-(1-D-Ribitylamino)-5-aminouracil + 3,4-dihydroxy-2-butanone 4-phosphate → 6,7-Dimethyl-8-(1-D-ribityl)lumazine + 2 Water + hydrogenphosphate | cytosol | 2.5.1.9 | ERR2230155.contigs.RAST.CDS.2460 | -
RBFSb: riboflavin synthase | 2 6,7-Dimethyl-8-(1-D-ribityl)lumazine → 4-(1-D-Ribitylamino)-5-aminouracil + Riboflavin | cytosol | 2.5.1.9 | ERR2230155.contigs.RAST.CDS.2462 | -
RBFK: Riboflavin Kinase | ATP + Riboflavin → ADP + FMN + proton | cytosol | 2.7.1.26 | ERR2230155.contigs.RAST.CDS.1942 and ERR2230155.contigs.RAST.CDS.1942 | -
FMNAT: FMN Adenylyltransferase | ATP + FMN + proton → Flavin adenine dinucleotide oxidized + Diphosphate | cytosol | 2.7.7.2 | ERR2230155.contigs.RAST.CDS.1942 and ERR2230155.contigs.RAST.CDS.1942 | -
GTPCII: GTP cyclohydrolase II | GTP + 3 Water → 2,5-Diamino-6-hydroxy-4-(5-phosphoribosylamino)-pyrimidine + Formate + 2 proton + Diphosphate | cytosol | 3.5.4.25 | ERR2230155.contigs.RAST.CDS.2461 | -
DHPPDA: diaminohydroxyphosphoribosylaminopyrimidine deaminase | 2,5-Diamino-6-hydroxy-4-(5-phosphoribosylamino)-pyrimidine + Water + proton → 5-Amino-6-(5-phosphoribosylamino)uracil + Ammonium | cytosol | 3.5.4.26 | ERR2230155.contigs.RAST.CDS.2463 and ERR2230155.contigs.RAST.CDS.2463 | -
APRAUR: 5-amino-6-(5-phosphoribosylamino)uracil reductase | 5-Amino-6-(5-phosphoribosylamino)uracil + proton + Nicotinamide adenine dinucleotide phosphate - reduced → 5-Amino-6-(5-phosphoribitylamino)uracil + Nicotinamide adenine dinucleotide phosphate | cytosol | 1.1.1.193 | ERR2230155.contigs.RAST.CDS.2463 | -
GTPDPK: GTP diphosphokinase | ATP + GTP → AMP + Guanosine 3-diphosphate 5-triphosphate + proton | cytosol | 2.7.6.5 | ERR2230155.contigs.RAST.CDS.3624 or (ERR2230155.contigs.RAST.CDS.976 or ERR2230155.contigs.RAST.CDS.464) | -